A KEGG organism pathway
Organism: Intrasporangium calvum (Prokaryotes > Bacteria > Actinomycetota > Intrasporangium)
The steps and any description are KEGG's general ones. This genome's genes are matched to them by orthology.

## Reaction sequence 1
(1) Acetyl-CoA + Oxaloacetate <=> Citrate. Citrate + CoA <=> Acetyl-CoA + H2O + Oxaloacetate (R00351, EC 2.3.3.1). Catalysed by citrate synthase: Intca_2606, Intca_0823, Intca_0748.
(2) Citrate <=> Isocitrate. Citrate <=> cis-Aconitate + H2O (R01325, EC 4.2.1.3). Catalysed by aconitate hydratase: Intca_1927. Then: Isocitrate <=> cis-Aconitate + H2O (R01900, EC 4.2.1.3). Catalysed by aconitate hydratase: Intca_1927. Alternatively: Citrate <=> Isocitrate (R01324, EC 4.2.1.3). Catalysed by aconitate hydratase: Intca_1927.
(3) Isocitrate => 2-Oxoglutarate. Isocitrate + NADP+ <=> Oxalosuccinate + NADPH + H+ (R01899, EC 1.1.1.42). Catalysed by isocitrate dehydrogenase: Intca_0556. Then: Oxalosuccinate <=> 2-Oxoglutarate + CO2 (R00268, EC 1.1.1.42). Catalysed by isocitrate dehydrogenase: Intca_0556. Alternatively: Isocitrate + NADP+ <=> 2-Oxoglutarate + CO2 + NADPH + H+ (R00267, EC 1.1.1.42). Catalysed by isocitrate dehydrogenase: Intca_0556.
(4) 2-Oxoglutarate + Enzyme N6-(lipoyl)lysine => [Dihydrolipoyllysine-residue succinyltransferase] S-succinyldihydrolipoyllysine. 2-Oxoglutarate + Thiamin diphosphate <=> 3-Carboxy-1-hydroxypropyl-ThPP + CO2 (R00621, EC 1.2.4.2). Catalysed by multifunctional 2-oxoglutarate metabolism enzyme: Intca_2477. Then: 3-Carboxy-1-hydroxypropyl-ThPP + Enzyme N6-(lipoyl)lysine <=> [Dihydrolipoyllysine-residue succinyltransferase] S-succinyldihydrolipoyllysine + Thiamin diphosphate (R03316, EC 1.2.4.2). Catalysed by multifunctional 2-oxoglutarate metabolism enzyme: Intca_2477. Alternatively: 2-Oxoglutarate + Enzyme N6-(lipoyl)lysine <=> [Dihydrolipoyllysine-residue succinyltransferase] S-succinyldihydrolipoyllysine + CO2 (R01700, EC 1.2.4.2). Catalysed by multifunctional 2-oxoglutarate metabolism enzyme: Intca_2477.
(5) [Dihydrolipoyllysine-residue succinyltransferase] S-succinyldihydrolipoyllysine <=> Succinyl-CoA + Enzyme N6-(dihydrolipoyl)lysine. Succinyl-CoA + Enzyme N6-(dihydrolipoyl)lysine <=> CoA + [Dihydrolipoyllysine-residue succinyltransferase] S-succinyldihydrolipoyllysine (R02570, EC 2.3.1.61). Catalysed by multifunctional 2-oxoglutarate metabolism enzyme: Intca_2477.
(6) Enzyme N6-(dihydrolipoyl)lysine <=> Enzyme N6-(lipoyl)lysine. Enzyme N6-(dihydrolipoyl)lysine + NAD+ <=> Enzyme N6-(lipoyl)lysine + NADH + H+ (R07618, EC 1.8.1.4). Catalysed by dihydrolipoyl dehydrogenase: Intca_2017, Intca_2203.
* Alternative to steps 4-5: 2-Oxoglutarate <=> Succinyl-CoA. 2 Reduced ferredoxin + Succinyl-CoA + CO2 + 2 H+ <=> 2 Oxidized ferredoxin + 2-Oxoglutarate + CoA (R01197, EC 1.2.7.11, 1.2.7.3). Catalysed by 2-oxoglutarate/2-oxoacid ferredoxin oxidoreductase subunit alpha: Intca_0709; 2-oxoglutarate/2-oxoacid ferredoxin oxidoreductase subunit beta: Intca_0708.
(7) Succinyl-CoA <=> Succinate. ATP + Succinate + CoA <=> ADP + Orthophosphate + Succinyl-CoA (R00405, EC 6.2.1.5). Catalysed by succinyl-CoA synthetase alpha subunit: Intca_1063; succinyl-CoA synthetase beta subunit: Intca_1062.
(8) Succinate <=> Fumarate. Quinone + Succinate <=> Hydroquinone + Fumarate (R02164, EC 1.3.5.1). Catalysed by succinate dehydrogenase flavoprotein subunit: Intca_1202; succinate dehydrogenase iron-sulfur subunit: Intca_1201; succinate dehydrogenase cytochrome b subunit: Intca_1203.
(9) Fumarate <=> (S)-Malate. (S)-Malate <=> Fumarate + H2O (R01082, EC 4.2.1.2). Catalysed by fumarate hydratase, class I: Intca_2699; fumarate hydratase, class II: Intca_0703.
(10) (S)-Malate <=> Oxaloacetate. (S)-Malate + NAD+ <=> Oxaloacetate + NADH + H+ (R00342, EC 1.1.1.37). Catalysed by malate dehydrogenase: Intca_1119.

## Reaction sequence 2
(1) Pyruvate + Thiamin diphosphate => 2-(alpha-Hydroxyethyl)thiamine diphosphate. Pyruvate + Thiamin diphosphate <=> 2-(alpha-Hydroxyethyl)thiamine diphosphate + CO2 (R00014, EC 1.2.4.1). Catalysed by pyruvate dehydrogenase E1 component: Intca_2059.
(2) 2-(alpha-Hydroxyethyl)thiamine diphosphate + Enzyme N6-(lipoyl)lysine <=> [Dihydrolipoyllysine-residue acetyltransferase] S-acetyldihydrolipoyllysine + Thiamin diphosphate (R03270, EC 1.2.4.1). Catalysed by pyruvate dehydrogenase E1 component: Intca_2059.
(3) [Dihydrolipoyllysine-residue acetyltransferase] S-acetyldihydrolipoyllysine <=> Acetyl-CoA + Enzyme N6-(dihydrolipoyl)lysine. Acetyl-CoA + Enzyme N6-(dihydrolipoyl)lysine <=> CoA + [Dihydrolipoyllysine-residue acetyltransferase] S-acetyldihydrolipoyllysine (R02569, EC 2.3.1.12). Catalysed by pyruvate dehydrogenase E2 component (dihydrolipoyllysine-residue acetyltransferase): Intca_3136, Intca_2018.
* Alternative to steps 1-3: Pyruvate => Acetyl-CoA. Pyruvate + CoA + NAD+ <=> Acetyl-CoA + CO2 + NADH + H+ (R00209, EC 1.2.1.104). Catalysed by pyruvate dehydrogenase E1 component: Intca_2059; dihydrolipoyl dehydrogenase: Intca_2017, Intca_2203; pyruvate dehydrogenase E2 component (dihydrolipoyllysine-residue acetyltransferase): Intca_3136, Intca_2018. Alternatively: 2 Reduced ferredoxin + Acetyl-CoA + CO2 + 2 H+ <=> 2 Oxidized ferredoxin + Pyruvate + CoA (R01196, EC 1.2.7.1, 1.2.7.11). Catalysed by 2-oxoglutarate/2-oxoacid ferredoxin oxidoreductase subunit alpha: Intca_0709; 2-oxoglutarate/2-oxoacid ferredoxin oxidoreductase subunit beta: Intca_0708; pyruvate-ferredoxin/flavodoxin oxidoreductase: Intca_3070. Alternatively: Pyruvate + CoA + Oxidized flavodoxin <=> Acetyl-CoA + CO2 + Reduced flavodoxin (R10866, EC 1.2.8.1). Catalysed by pyruvate-ferredoxin/flavodoxin oxidoreductase: Intca_3070.
(4) Enzyme N6-(dihydrolipoyl)lysine <=> Enzyme N6-(lipoyl)lysine. Reaction R07618 (Intca_2017, Intca_2203), as in step 6 of reaction sequence 1.

## Further reactions
* Oxaloacetate => Phosphoenolpyruvate. GTP + Oxaloacetate <=> GDP + Phosphoenolpyruvate + CO2 (R00431, EC 4.1.1.32). Catalysed by phosphoenolpyruvate carboxykinase (GTP): Intca_0310.
* Oxaloacetate => Phosphoenolpyruvate. ITP + Oxaloacetate <=> IDP + Phosphoenolpyruvate + CO2 (R00726, EC 4.1.1.32). Catalysed by phosphoenolpyruvate carboxykinase (GTP): Intca_0310.
* Pyruvate => Oxaloacetate. ATP + Pyruvate + HCO3- <=> ADP + Orthophosphate + Oxaloacetate (R00344, EC 6.4.1.1). Catalysed by pyruvate carboxylase: Intca_R0022.

## Compounds on the reference map, across all species
Pyruvate; Acetyl-CoA; 2-Oxoglutarate; Oxaloacetate; Succinate; Thiamin diphosphate; Phosphoenolpyruvate; Succinyl-CoA; Fumarate; (S)-Malate; Citrate; Isocitrate; cis-Aconitate; 2-(alpha-Hydroxyethyl)thiamine diphosphate; Oxalosuccinate; 3-Carboxy-1-hydroxypropyl-ThPP; Enzyme N6-(lipoyl)lysine; Enzyme N6-(dihydrolipoyl)lysine; [Dihydrolipoyllysine-residue succinyltransferase] S-succinyldihydrolipoyllysine; [Dihydrolipoyllysine-residue acetyltransferase] S-acetyldihydrolipoyllysine

The pathway described above: Citrate cycle (TCA cycle) - Intrasporangium calvum
KEGG pathway ica00020
Class: Metabolism > Carbohydrate metabolism

The citrate cycle (TCA cycle, Krebs cycle) is an important aerobic pathway for the final steps of the oxidation of carbohydrates and fatty acids. The cycle starts with acetyl-CoA, the activated form of acetate, derived from glycolysis and pyruvate oxidation for carbohydrates and from beta oxidation of fatty acids. The two-carbon acetyl group in acetyl-CoA is transferred to the four-carbon compound of oxaloacetate to form the six-carbon compound of citrate. In a series of reactions two carbons in citrate are oxidized to CO2 and the reaction pathway supplies NADH for use in the oxidative phosphorylation and other metabolic processes. The pathway also supplies important precursor metabolites including 2-oxoglutarate. At the end of the cycle the remaining four-carbon part is transformed back to oxaloacetate. According to the genome sequence data, many organisms seem to lack genes for the full cycle, but contain genes for specific segments.

## Modules complete in this genome
* Citrate cycle, first carbon oxidation, oxaloacetate => 2-oxoglutarate (M00010)
* Citrate cycle, second carbon oxidation, 2-oxoglutarate => oxaloacetate (M00011)
* Gluconeogenesis, oxaloacetate => fructose-6P (M00003)
* Citrate cycle (TCA cycle, Krebs cycle) (M00009)
* Pyruvate oxidation, pyruvate => acetyl-CoA (M00307)

## Related pathways
* Glycolysis / Gluconeogenesis; Ascorbate and aldarate metabolism; Fatty acid biosynthesis; Fatty acid degradation; Oxidative phosphorylation; Arginine biosynthesis; Alanine, aspartate and glutamate metabolism; Valine, leucine and isoleucine degradation; Tyrosine metabolism; D-Amino acid metabolism; Glyoxylate and dicarboxylate metabolism
